Glycolate biosynthesis in Undibacter mobilis

Class: Organic acid metabolism. Proteins placed by automatic annotation (unreviewed entries).

Sub-pathway: glycolate from 2-phosphoglycolate
Step 1 of 1: phosphoglycolate phosphatase (EC 3.1.3.18). Genes: DXH78_15275 (A0A371B320)
  2-phosphoglycolate + H2O = glycolate + phosphate [RHEA:14369]
